A KEGG organism pathway
Organism: Halothermothrix orenii (Prokaryotes > Bacteria > Clostridia > Halothermothrix)
Projected from a reference pathway through KEGG orthologs, so not all of it need apply to this organism.

Reactions:
* Carbamoyl phosphate => Carbamate. ATP + Carbamate <=> ADP + Carbamoyl phosphate (R01395, EC 2.7.2.2). Catalysed by carbamate kinase: Hore_06680.
* Ammonia => L-Glutamine. ATP + L-Glutamate + Ammonia <=> ADP + Orthophosphate + L-Glutamine (R00253, EC 6.3.1.2). Catalysed by glutamine synthetase: Hore_21290.
* L-Glutamate <=> Ammonia. L-Glutamate + NADP+ + H2O <=> 2-Oxoglutarate + Ammonia + NADPH + H+ (R00248, EC 1.4.1.13). Catalysed by glutamate synthase (NADPH) small chain: Hore_06470.
* L-Glutamine => L-Glutamate. 2 L-Glutamate + NADP+ <=> L-Glutamine + 2-Oxoglutarate + NADPH + H+ (R00114, EC 1.4.1.13). Catalysed by glutamate synthase (NADPH) small chain: Hore_06470.
* CO2 => HCO3-. HCO3- + H+ <=> CO2 + H2O (R10092, EC 4.2.1.1). Catalysed by carbonic anhydrase: Hore_13920.
* Hydroxylamine => Ammonia. Ammonia + NAD+ + H2O <=> Hydroxylamine + NADH + H+ (R00143, EC 1.7.99.1). Catalysed by hydroxylamine reductase: Hore_18290.

Name of this pathway: Nitrogen metabolism - Halothermothrix orenii
KEGG pathway hor00910
Class: Metabolism > Energy metabolism
